Glycine biosynthesis in Nostoc minutum NIES-26

Class: Amino-acid biosynthesis. Proteins placed by automatic annotation (unreviewed entries).

Sub-pathway: glycine from L-serine
Step 1 of 1: glycine hydroxymethyltransferase (EC 2.1.2.1). Genes: glyA (A6770_01825, A0A367QRY3)
  (6R)-5,10-methylene-5,6,7,8-tetrahydrofolate + glycine + H2O = (6S)-5,6,7,8-tetrahydrofolate + L-serine [RHEA:15481]
